Cell cycle organisation > mitosis and meiosis > sister chromatid separation > spindle assembly checkpoint machinery > checkpoint protein (TANMEI)
Sequoiadendron giganteum, MapMan bin assignment (PLAZA 5.0)

Identifier: 13.3.4.5.7
Parent bin: Cell cycle organisation > mitosis and meiosis > sister chromatid separation > spindle assembly checkpoint machinery

Genes assigned to this bin (2):
- SEGI_12232
- SEGI_31412
